A KEGG organism pathway
Organism: Carlito syrichta (Philippine tarsier) (Eukaryotes > Animals > Mammals > Primates)
Genes are placed on KEGG's reference pathway by orthology. The organism may not use every step.

Reaction sequence 1
Step 1: Acetyl-CoA <=> Acetoacetyl-CoA. 2 Acetyl-CoA <=> CoA + Acetoacetyl-CoA (R00238, EC 2.3.1.9). Catalysed by acetyl-CoA C-acetyltransferase: ACAT1 (103257605), ACAT2 (103276924).
Step 2: Acetoacetyl-CoA + Acetyl-CoA => (S)-3-Hydroxy-3-methylglutaryl-CoA. (S)-3-Hydroxy-3-methylglutaryl-CoA + CoA <=> Acetyl-CoA + H2O + Acetoacetyl-CoA (R01978, EC 2.3.3.10). Catalysed by hydroxymethylglutaryl-CoA synthase: HMGCS2 (103267150), 103274843.
Step 3: (S)-3-Hydroxy-3-methylglutaryl-CoA => (R)-Mevalonate. (R)-Mevalonate + CoA + 2 NADP+ <=> (S)-3-Hydroxy-3-methylglutaryl-CoA + 2 NADPH + 2 H+ (R02082, EC 1.1.1.34). Catalysed by hydroxymethylglutaryl-CoA reductase (NADPH): HMGCR (103273609).
Step 4: (R)-Mevalonate => (R)-5-Phosphomevalonate. ATP + (R)-Mevalonate <=> ADP + (R)-5-Phosphomevalonate (R02245, EC 2.7.1.36). Catalysed by mevalonate kinase: MVK (103275012).
Step 5: (R)-5-Phosphomevalonate => (R)-5-Diphosphomevalonate. ATP + (R)-5-Phosphomevalonate <=> ADP + (R)-5-Diphosphomevalonate (R03245, EC 2.7.4.2). Catalysed by phosphomevalonate kinase: PMVK (103249996).
Step 6: (R)-5-Diphosphomevalonate => Isopentenyl diphosphate. ATP + (R)-5-Diphosphomevalonate <=> ADP + Orthophosphate + Isopentenyl diphosphate + CO2 (R01121, EC 4.1.1.33). Catalysed by diphosphomevalonate decarboxylase: MVD (103277355).
Step 7: Isopentenyl diphosphate <=> Dimethylallyl diphosphate (R01123, EC 5.3.3.2). Catalysed by isopentenyl-diphosphate Delta-isomerase: IDI1 (103271915).

Reaction sequence 2
Step 1: Dimethylallyl diphosphate + Isopentenyl diphosphate => Geranyl diphosphate. Dimethylallyl diphosphate + Isopentenyl diphosphate <=> Diphosphate + Geranyl diphosphate (R01658, EC 2.5.1.1). Catalysed by farnesyl diphosphate synthase: 103250974, FDPS (103259631); geranylgeranyl diphosphate synthase, type III: GGPS1 (103252002).
Step 2: Geranyl diphosphate + Isopentenyl diphosphate => trans,trans-Farnesyl diphosphate. Geranyl diphosphate + Isopentenyl diphosphate <=> Diphosphate + trans,trans-Farnesyl diphosphate (R02003, EC 2.5.1.10). Catalysed by farnesyl diphosphate synthase: 103250974, FDPS; geranylgeranyl diphosphate synthase, type III: GGPS1.
Step 3: trans,trans-Farnesyl diphosphate + Isopentenyl diphosphate => Geranylgeranyl diphosphate. trans,trans-Farnesyl diphosphate + Isopentenyl diphosphate <=> Diphosphate + Geranylgeranyl diphosphate (R02061, EC 2.5.1.29). Catalysed by geranylgeranyl diphosphate synthase, type III: GGPS1.

Further reactions
trans,trans-Farnesyl diphosphate => ditrans,polycis-Polyprenyl diphosphate. trans,trans-Farnesyl diphosphate + n Isopentenyl diphosphate <=> ditrans,polycis-Polyprenyl diphosphate + n Diphosphate (R05556, EC 2.5.1.87). Catalysed by ditrans,polycis-polyprenyl diphosphate synthase: DHDDS (103275644).
trans,trans-Farnesyl diphosphate => all-trans-Decaprenyl diphosphate. trans,trans-Farnesyl diphosphate + 7 Isopentenyl diphosphate <=> all-trans-Decaprenyl diphosphate + 7 Diphosphate (R09249, EC 2.5.1.91). Catalysed by decaprenyl-diphosphate synthase subunit 1: PDSS1 (103259503); decaprenyl-diphosphate synthase subunit 2: PDSS2 (103275907).
trans,trans-Farnesyl diphosphate => S-Farnesyl protein. trans,trans-Farnesyl diphosphate + Protein-cysteine <=> S-Farnesyl protein + Diphosphate (R09844, EC 2.5.1.58). Catalysed by protein farnesyltransferase subunit beta: FNTB (103272996); protein farnesyltransferase/geranylgeranyltransferase type-1 subunit alpha: FNTA (103262249).
S-Farnesyl protein => Protein C-terminal S-farnesyl-L-cysteine. S-Farnesyl protein + H2O <=> Protein C-terminal S-farnesyl-L-cysteine + Peptide (R09845, EC 3.4.24.84). Catalysed by STE24 endopeptidase: ZMPSTE24 (103267934); intramembrane prenyl-peptidase: RCE1 (103268323).
Protein C-terminal S-farnesyl-L-cysteine => Protein C-terminal S-farnesyl-L-cysteine methyl ester. S-Adenosyl-L-methionine + Protein C-terminal S-farnesyl-L-cysteine <=> S-Adenosyl-L-homocysteine + Protein C-terminal S-farnesyl-L-cysteine methyl ester (R04496, EC 2.1.1.100). Catalysed by protein-S-isoprenylcysteine O-methyltransferase: ICMT (103252564).
Farnesylcysteine => 2-trans,6-trans-Farnesal. Farnesylcysteine + Oxygen + H2O <=> 2-trans,6-trans-Farnesal + L-Cysteine + Hydrogen peroxide (R09562, EC 1.8.3.5, 1.8.3.6). Catalysed by prenylcysteine oxidase / farnesylcysteine lyase: PCYOX1 (103264662).

This pathway is Terpenoid backbone biosynthesis - Carlito syrichta (Philippine tarsier).
KEGG pathway csyr00900
Class: Metabolism > Metabolism of terpenoids and polyketides

Modules complete in this genome
C10-C20 isoprenoid biosynthesis, non-plant eukaryotes (M00367)
C5 isoprenoid biosynthesis, mevalonate pathway (M00095)
